Clavibacter nebraskensis 7580
=============================

Carbohydrate-active enzymes of this genome, by CAZy family (locus or protein name [GenBank protein]).
Taxonomy ID: 31963
Lineage: cellular organisms; Bacteria; Bacillati; Actinomycetota; Actinomycetes; Micrococcales; Microbacteriaceae; Clavibacter
Glycoside Hydrolases (GH) in 45 proteins; GlycosylTransferases (GT) in 49 proteins; Polysaccharide Lyases (PL) in 1 proteins; Carbohydrate Esterases (CE) in 6 proteins; Carbohydrate-Binding Modules (CBM) in 8 proteins

GH1 (2): EGX37_04150 [QGV68895.1]; EGX37_11050 [QGV70123.1]
GH2 (3): EGX37_00630 [QGV68297.1]; EGX37_10330 [QGV69988.1]; EGX37_01625 [QGV68458.1]
GH3 (3): EGX37_04960 [QGV69034.1]; EGX37_01290 [QGV70778.1]; EGX37_04490 [QGV68949.1]
GH4 (1): EGX37_01590 [QGV68451.1]
GH5+CBM2 (1): EGX37_11885 [QGV70268.1]
GH10 (2): EGX37_03880 [QGV68847.1]; EGX37_08210 [QGV69605.1]
GH13 (8): EGX37_11685 (TreS) [QGV70231.1]; EGX37_02410 [QGV68587.1]; EGX37_06950 (TreY) [QGV69382.1]; EGX37_06770 [QGV70873.1]; EGX37_13705 [QGV70589.1]; EGX37_12340 [QGV70350.1]; EGX37_08415 (TreS) [QGV69642.1]; EGX37_06945 (TreZ) [QGV69381.1]
GH15 (2): EGX37_03905 [QGV68852.1]; EGX37_05120 [QGV69060.1]
GH18 (1): EGX37_00400 [QGV70757.1]
GH26 (3): EGX37_13185 [QGV70504.1]; EGX37_13190 [QGV70505.1]; EGX37_11070 [QGV70127.1]
GH28 (1): EGX37_14095 [QGV70654.1]
GH32 (4): EGX37_01825 [QGV68486.1]; EGX37_01855 [QGV68492.1]; EGX37_02830 [QGV68657.1]; EGX37_01830 (fragment) [QGV68487.1]
GH35 (1): EGX37_13235 [QGV70513.1]
GH36 (1): EGX37_01425 [QGV68423.1]
GH38 (2): EGX37_01585 [QGV68450.1]; EGX37_06060 [QGV69220.1]
GH51 (1): EGX37_01370 [QGV68414.1]
GH68 (1): EGX37_02835 [QGV68658.1]
GH114 (1): EGX37_02080 [QGV68533.1]
GH127 (1): EGX37_03695 [QGV68814.1]
GT1 (4): EGX37_01810 [QGV68484.1]; EGX37_01395 [QGV68419.1]; EGX37_02210 [QGV68556.1]; EGX37_00805 [QLL36619.1]
GT2 (14): EGX37_04850 [QGV69014.1]; EGX37_11275 [QGV70163.1]; EGX37_10175 [QGV69958.1]; EGX37_11085 [QGV70129.1]; EGX37_04835 [QGV70842.1]; EGX37_14065 [QGV70648.1]; EGX37_04905 [QGV69025.1]; EGX37_06515 [QGV69304.1]; EGX37_04830 [QGV69011.1]; EGX37_07860 (WcaE) [QGV69541.1]; EGX37_06160 [QGV69239.1]; EGX37_11405 [QGV70183.1]; EGX37_04845 [QGV69013.1]; EGX37_04860 [QGV69016.1]
GT2+GT2 (1): EGX37_03865 [QGV70827.1]
GT4 (13): EGX37_07810 [QGV69532.1]; EGX37_08405 [QGV69640.1]; EGX37_03275 [QGV68739.1]; EGX37_14520 [QGV70728.1]; EGX37_07835 [QGV69536.1]; EGX37_03270 [QGV68738.1]; EGX37_03830 [QGV68839.1]; EGX37_03820 [QGV68837.1]; EGX37_02205 [QGV68555.1]; EGX37_13170 [QGV70501.1]; EGX37_08435 (GlgA) [QGV69646.1]; EGX37_04785 [QGV69002.1]; EGX37_04620 [QGV68972.1]
GT9 (3): EGX37_13160 [QGV70499.1]; EGX37_13115 [QGV70490.1]; EGX37_13200 [QGV70507.1]
GT20 (1): EGX37_05185 [QGV69071.1]
GT28 (1): EGX37_09155 (MurG) [QGV69775.1]
GT35 (1): EGX37_06775 [QGV69351.1]
GT39 (1): EGX37_11700 [QGV70234.1]
GT51 (2): EGX37_04320 [QGV68926.1]; EGX37_04340 [QGV68929.1]
GT94 (1): EGX37_03870 [QGV68846.1]
GT119 (2): EGX37_09160 (FtsW) [QGV69776.1]; EGX37_00100 [QGV70751.2]
GTnc (5): EGX37_02480 [QGV68598.1]; EGX37_13165 [QGV70500.1]; EGX37_03450 [QGV68770.1]; EGX37_07850 (WcaC) [QGV69539.1]; EGX37_06170 [QGV69241.1]
PL1 (1): EGX37_13210 [QGV70508.2]
CE7 (1): EGX37_00825 [QGV68332.1]
CE8+CE8+CE8 (2): EGX37_01225 [QGV68392.1]; EGX37_01230 [QGV68393.1]
CE9 (1): EGX37_10440 (NagA) [QGV70009.1]
CE14 (2): EGX37_11015 (McA) [QGV70116.1]; EGX37_10660 [QGV70051.1]
CBM22+GH10 (1): EGX37_08215 [QGV69606.1]
CBM48+GH13 (4): EGX37_06785 [QGV69353.1]; EGX37_06955 (GlgX) [QGV69383.1]; EGX37_06765 (GlgB) [QGV69350.1]; EGX37_03525 (GlgX) [QGV68783.1]
CBM50+CBM50+CBM50+GH184 (1): EGX37_09220 [QGV69788.1]
CBM63 (1): EGX37_07220 (fragment) [QGV70880.1]